Ether lipid metabolism - Aspergillus niger (black aspergilli)
KEGG pathway ang00565
Organism: Aspergillus niger (black aspergilli) (Eukaryotes > Fungi > Ascomycetes > Eurotiomycetes)
The steps and any description are KEGG's general ones. This genome's genes are matched to them by orthology.
Class: Metabolism > Lipid metabolism

Reactions
O-1-Alk-1-enyl-2-acyl-sn-glycero-3-phosphoethanolamine => 1-(1-Alkenyl)-sn-glycero-3-phosphoethanolamine. O-1-Alk-1-enyl-2-acyl-sn-glycero-3-phosphoethanolamine + H2O <=> 1-(1-Alkenyl)-sn-glycero-3-phosphoethanolamine + Carboxylate (R07379, EC 3.1.1.4). Catalysed by TAG lipase / steryl ester hydrolase / phospholipase A2 / LPA acyltransferase: An04g03220; cytosolic phospholipase A2: An02g04040.
O-1-Alk-1-enyl-2-acyl-sn-glycero-3-phosphoethanolamine => 1-Alkenyl-2-acylglycerol. O-1-Alk-1-enyl-2-acyl-sn-glycero-3-phosphoethanolamine + H2O <=> 1-Alkenyl-2-acylglycerol + Ethanolamine phosphate (R07381, EC 3.1.4.3). Catalysed by phospholipase C: An01g11130, An01g14940, An13g03600.
O-1-Alk-1-enyl-2-acyl-sn-glycero-3-phosphoethanolamine <=> 1-Alkenyl-2-acylglycerol. O-1-Alk-1-enyl-2-acyl-sn-glycero-3-phosphoethanolamine + CMP <=> 1-Alkenyl-2-acylglycerol + CDP-ethanolamine (R07384, EC 2.7.8.1). Catalysed by ethanolaminephosphotransferase: An11g09660, An16g07870.
O-1-Alk-1-enyl-2-acyl-sn-glycero-3-phosphoethanolamine => 2-Acyl-1-(1-alkenyl)-sn-glycero-3-phosphate. O-1-Alk-1-enyl-2-acyl-sn-glycero-3-phosphoethanolamine + H2O <=> 2-Acyl-1-(1-alkenyl)-sn-glycero-3-phosphate + Ethanolamine (R07385, EC 3.1.4.4). Catalysed by phospholipase D1/2: An07g02240, An11g11010, An15g07040.
2-Acetyl-1-alkyl-sn-glycero-3-phosphocholine => 1-Organyl-2-lyso-sn-glycero-3-phosphocholine. 2-Acetyl-1-alkyl-sn-glycero-3-phosphocholine + H2O <=> 1-Organyl-2-lyso-sn-glycero-3-phosphocholine + Acetate (R04452, EC 3.1.1.47). Catalysed by platelet-activating factor acetylhydrolase IB subunit alpha: An07g08010.
1-Organyl-2-lyso-sn-glycero-3-phosphocholine => 2-Acetyl-1-alkyl-sn-glycero-3-phosphocholine. Acetyl-CoA + 1-Organyl-2-lyso-sn-glycero-3-phosphocholine <=> CoA + 2-Acetyl-1-alkyl-sn-glycero-3-phosphocholine (R03437, EC 2.3.1.67). Catalysed by lysophospholipid acyltransferase: An15g00450.
1-Radyl-2-acyl-sn-glycero-3-phosphocholine => 1-Organyl-2-lyso-sn-glycero-3-phosphocholine. 1-Radyl-2-acyl-sn-glycero-3-phosphocholine + H2O <=> 1-Organyl-2-lyso-sn-glycero-3-phosphocholine + Carboxylate (R07387, EC 3.1.1.4). Catalysed by TAG lipase / steryl ester hydrolase / phospholipase A2 / LPA acyltransferase: An04g03220; cytosolic phospholipase A2: An02g04040.
1-Alkyl-2-acylglycerol => 1-Alkyl-2-acylglycerophosphoethanolamine. CDP-ethanolamine + 1-Alkyl-2-acylglycerol <=> CMP + 1-Alkyl-2-acylglycerophosphoethanolamine (R06364, EC 2.7.8.1). Catalysed by ethanolaminephosphotransferase: An11g09660, An16g07870.
O-Alkylglycerone phosphate => 1-Alkyl-sn-glycero-3-phosphate. 1-Alkyl-sn-glycero-3-phosphate + NADP+ <=> O-Alkylglycerone phosphate + NADPH + H+ (R04360, EC 1.1.1.101). Catalysed by 1-acylglycerone phosphate reductase: An08g05320, An14g00300, An18g00230.

Compounds on the reference map, across all species
sn-Glycero-3-phosphocholine; Plasmenylcholine; sn-Glycero-3-phosphoethanolamine; 2-Acetyl-1-alkyl-sn-glycero-3-phosphate; 1-Alkyl-sn-glycerol; 1-Alkyl-2-acylglycerol; Acylglycerone phosphate; 1-Alkenyl-2-acylglycerol; O-Alkylglycerone phosphate; 1-Alkyl-2-acetyl-sn-glycerol; 1-Alkyl-sn-glycero-3-phosphate; 1-Organyl-2-lyso-sn-glycero-3-phosphocholine; 1-O-Alkyl-2-acetyl-3-acyl-sn-glycerol; 1-Alkyl-2-acylglycerophosphoethanolamine; 1-(1-Alkenyl)-sn-glycero-3-phosphocholine; 2-Acetyl-1-alkyl-sn-glycero-3-phosphocholine; 1-(1-Alkenyl)-sn-glycero-3-phosphoethanolamine; O-1-Alk-1-enyl-2-acyl-sn-glycero-3-phosphoethanolamine; 1-Radyl-2-acyl-sn-glycero-3-phosphocholine; 2-Acyl-1-alkyl-sn-glycero-3-phosphate; 1-(1-Alkenyl)-sn-glycerol; 1-(1-Alkenyl)-sn-glycero-3-phosphate; 2-Acyl-1-(1-alkenyl)-sn-glycero-3-phosphate; Seminolipid; Galactosyl-1-alkyl-2-acylglycerol

Related pathways
Glycerophospholipid metabolism
